Folate Metabolism in Halanaerobium hydrogeniformans
Subsystem of EMBL GEMs Halanaerobium hydrogeniformans, a genome-scale metabolic model of Halanaerobium hydrogeniformans. It holds 11 reactions and 15 genes.
The model file names no subsystems; reactions are grouped by the subsystem or pathway that their identifiers have in BiGG, VMH, KEGG or MetaCyc, so a group may be only a fragment of its pathway.

reaction | equation | compartment | EC | gene rule | PMID
Alkaline phosphatase  Dihydroneopterin | 2-Amino-4-hydroxy-6-(erythro-1,2,3-trihydroxypropyl)dihydropteridine triphosphate + 3 H2O -> Dihydroneopterin + 2 H+ + 3 Phosphate | cytosol | 3.1.3.1 | WP_013405989.1 or WP_013406731.1 | -
Dihydrofolate reductase | 7,8-Dihydrofolate + NADP+ <-> NADPH + Folate | cytosol | - | WP_013405747.1 | -
Formate-tetrahydrofolate ligase | ATP + Formate + 5,6,7,8-Tetrahydrofolate -> 10-Formyltetrahydrofolate + ADP + Phosphate | cytosol | 6.3.4.3 | WP_013406291.1 or WP_013406449.1 | -
Methenyltetrahydrofolate cyclohydrolase | H2O + 5,10-Methenyltetrahydrofolate <-> 10-Formyltetrahydrofolate + H+ | cytosol | 3.5.4.9 | WP_013406290.1 or WP_013406291.1 or WP_013406449.1 | -
Glycolaldehyde dehydrogenase | Glycolaldehyde + H2O + NAD+ -> Glycolate + 2 H+ + NADH | cytosol | 1.2.1.21 | - | -
Glycine Cleavage System | Glycine + NAD+ + 5,6,7,8-Tetrahydrofolate -> CO2 + 5,10-Methylenetetrahydrofolate + NADH + Ammonium | cytosol | 2.1.2.10 | WP_013405326.1 and WP_013406840.1 and WP_013406841.1 and WP_013406843.1 and WP_041595844.1 | -
Methylenetetrahydrofolate dehydrogenase (NADP) | 5,10-Methylenetetrahydrofolate + NADP+ <-> 5,10-Methenyltetrahydrofolate + NADPH | cytosol | 1.5.1.5 | WP_013406291.1 | -
5,10-methylenetetrahydrofolate reductase (NADH) | 2 H+ + 5,10-Methylenetetrahydrofolate + NADH -> 5-Methyltetrahydrofolate + NAD+ | cytosol | 1.5.1.20 | WP_013406211.1 | -
5,10-methylenetetrahydrofolate reductase (NADH) | H+ + 5,10-Methylenetetrahydrofolate + NADH -> 5-Methyltetrahydrofolate + NAD+ | cytosol | 1.5.1.20 | WP_013406211.1 | -
2-amino-4-hydroxy-6-hydroxymethyldihydropteridine diphosphokinase | ATP + 2 Amino 4 hydroxy 6 hydroxymethyl 7 8 dihydropteridine -> AMP + H+ + 2 Amino 4 hydroxy 6 hydroxymethyl 7 8 dihydropteridine diphosphate | cytosol | - | WP_013405492.1 or WP_013405493.1 | -
Dihydropteroate synthase | 4-Aminobenzoate + 2 Amino 4 hydroxy 6 hydroxymethyl 7 8 dihydropteridine diphosphate -> Dihydropteroate + Diphosphate | cytosol | 2.5.1.15 | WP_013405491.1 | -

Genes: WP_013405989.1, WP_013406731.1, WP_013405747.1, WP_013405491.1, WP_013406291.1, WP_013406449.1, WP_013405326.1, WP_013406840.1, WP_013406841.1, WP_013406843.1, WP_041595844.1, WP_013405492.1, WP_013405493.1, WP_013406290.1, WP_013406211.1